Organism: Citrus clementina
Source: MapMan bin assignment (PLAZA 5.0)

Genes assigned to this bin (1):
- LOC18055616 (pentatricopeptide repeat-containing protein At1g62260, mitochondrial)

MapMan bin: RNA processing > organelle machinery > RNA modification > C-to-U RNA editing > PPR-type RNA editing factor activities > RNA editing factor (MEF9)
Identifier: 16.11.3.3.4.7
Parent bin: RNA processing > organelle machinery > RNA modification > C-to-U RNA editing > PPR-type RNA editing factor activities
